Urea cycle in Ciceribacter lividus

Class: Nitrogen metabolism. Proteins placed by automatic annotation (unreviewed entries).

Sub-pathway: L-ornithine and urea from L-arginine
Step 1 of 1: arginase (EC 3.5.3.1). Genes: DFR48_104232 (A0A6I7HRK8)
  L-arginine + H2O = urea + L-ornithine [RHEA:20569]
